Organism: Olea europaea
Source: MapMan bin assignment (PLAZA 5.0)

Subgroup 1 (10):
Oeu004810.1, Oeu010030.1, Oeu018120.1, Oeu020508.1, Oeu020707.1, Oeu021936.3, Oeu025327.2, Oeu030396.1, Oeu046133.1, Oeu058457.1

Subgroup 2 (30):
Oeu006847.1, Oeu034816.2, Oeu003282.2, Oeu007103.1, Oeu050450.1, Oeu034800.1, Oeu040449.1, Oeu045851.1, Oeu036992.1, Oeu007124.1, Oeu054234.1, Oeu057561.4, Oeu054235.1, Oeu014161.1, Oeu020951.1, Oeu025976.1, Oeu038068.1, Oeu020982.1, Oeu032856.1, Oeu011083.1, Oeu048536.1, Oeu034246.1, Oeu033426.1, Oeu050163.1, Oeu018819.1,
Oeu058835.1, Oeu033423.1, Oeu039281.1, Oeu000671.1, Oeu012352.1

GATA trancription families (42):
Oeu029682.2, Oeu023759.3, Oeu006972.1, Oeu001890.1, Oeu037727.1, Oeu029799.1, Oeu063201.1, Oeu033895.1, Oeu037867.1, Oeu050606.1, Oeu010522.1, Oeu042649.1, Oeu054280.1, Oeu042267.1, Oeu031695.1, Oeu010021.1, Oeu004824.1, Oeu037376.2, Oeu033647.1, Oeu043887.1, Oeu033861.1, Oeu009619.1, Oeu012598.1, Oeu028593.3, Oeu016477.1,
Oeu007403.1, Oeu054102.1, Oeu017655.1, Oeu031344.1, Oeu006436.1, Oeu014200.1, Oeu038807.1, Oeu063546.2, Oeu049644.1, Oeu053691.1, Oeu054774.2, Oeu008603.2, Oeu046137.1, Oeu013467.1, Oeu031100.1, Oeu048400.1, Oeu001280.1

Subgroup 4 (8):
Oeu003474.2 Oeu005814.1 Oeu031003.1 Oeu033104.1 Oeu043814.1 Oeu048822.1 Oeu055459.1 Oeu058191.1

Subgroup 5 (53):
Oeu002092.1, Oeu002136.1, Oeu003808.1, Oeu003911.1, Oeu004885.1, Oeu004890.1, Oeu004964.1, Oeu004984.1, Oeu005921.1, Oeu007713.1, Oeu010751.1, Oeu012259.1, Oeu015423.1, Oeu017116.1, Oeu017719.1, Oeu019467.1, Oeu022049.1, Oeu022050.2, Oeu022270.1, Oeu022766.1, Oeu023671.1, Oeu024355.1, Oeu028649.1, Oeu031135.1, Oeu031941.1,
Oeu032329.1, Oeu032935.1, Oeu032971.1, Oeu035511.1, Oeu036157.1, Oeu037045.1, Oeu038532.1, Oeu038944.1, Oeu039921.1, Oeu041074.1, Oeu041729.1, Oeu042946.1, Oeu043709.1, Oeu043810.1, Oeu046008.1, Oeu047006.1, Oeu047289.1, Oeu047445.1, Oeu048982.1, Oeu049234.1, Oeu052805.1, Oeu054867.1, Oeu056096.1, Oeu056097.1, Oeu057255.1,
Oeu060032.1, Oeu064789.1, Oeu064790.1

MapMan bin: RNA biosynthesis > transcriptional regulation > C2C2 transcription factor superfamily
Identifier: 15.5.1
Parent bin: RNA biosynthesis > transcriptional regulation
Child terms with annotated genes: RNA biosynthesis > transcriptional regulation > C2C2 transcription factor superfamily > transcription factor (BBX-DBB) (10); RNA biosynthesis > transcriptional regulation > C2C2 transcription factor superfamily > transcription factor (BBX-CO) (30); RNA biosynthesis > transcriptional regulation > C2C2 transcription factor superfamily > GATA trancription factor families (42); RNA biosynthesis > transcriptional regulation > C2C2 transcription factor superfamily > transcription factor (YABBY) (8); RNA biosynthesis > transcriptional regulation > C2C2 transcription factor superfamily > transcription factor (DOF) (53)
